A KEGG organism pathway
Organism: Fibrella aestuarina (Prokaryotes > Bacteria > Bacteroidota > Fibrella)
Genes are placed on KEGG's reference pathway by orthology. The organism may not use every step.

Reaction sequence 1 (genes listed for only part of it)
Step 1: D-Glyceraldehyde 3-phosphate + Pyruvate <=> 1-Deoxy-D-xylulose 5-phosphate. Pyruvate + D-Glyceraldehyde 3-phosphate <=> 1-Deoxy-D-xylulose 5-phosphate + CO2 (R05636, EC 2.2.1.7). Catalysed by 1-deoxy-D-xylulose-5-phosphate synthase: FAES_5218.
Step 2: 1-Deoxy-D-xylulose 5-phosphate => 2-C-Methyl-D-erythritol 4-phosphate. 2-C-Methyl-D-erythritol 4-phosphate + NADP+ <=> 1-Deoxy-D-xylulose 5-phosphate + NADPH + H+ (R05688, EC 1.1.1.267). Catalysed by 1-deoxy-D-xylulose-5-phosphate reductoisomerase: FAES_5410.
Step 3: 2-C-Methyl-D-erythritol 4-phosphate => 4-(Cytidine 5'-diphospho)-2-C-methyl-D-erythritol. 2-C-Methyl-D-erythritol 4-phosphate + CTP <=> 4-(Cytidine 5'-diphospho)-2-C-methyl-D-erythritol + Diphosphate (R05633, EC 2.7.7.60). Catalysed by 2-C-methyl-D-erythritol 4-phosphate cytidylyltransferase: FAES_5304.
Step 4: 4-(Cytidine 5'-diphospho)-2-C-methyl-D-erythritol => 2-Phospho-4-(cytidine 5'-diphospho)-2-C-methyl-D-erythritol. 4-(Cytidine 5'-diphospho)-2-C-methyl-D-erythritol + ATP <=> 2-Phospho-4-(cytidine 5'-diphospho)-2-C-methyl-D-erythritol + ADP (R05634, EC 2.7.1.148). Catalysed by 4-diphosphocytidyl-2-C-methyl-D-erythritol kinase: FAES_0258.
Step 5: 2-Phospho-4-(cytidine 5'-diphospho)-2-C-methyl-D-erythritol => 2-C-Methyl-D-erythritol 2,4-cyclodiphosphate. 2-Phospho-4-(cytidine 5'-diphospho)-2-C-methyl-D-erythritol <=> 2-C-Methyl-D-erythritol 2,4-cyclodiphosphate + CMP (R05637, EC 4.6.1.12). Catalysed by 2-C-methyl-D-erythritol 2,4-cyclodiphosphate synthase: FAES_1745.
Step 6: 2-C-Methyl-D-erythritol 2,4-cyclodiphosphate => 1-Hydroxy-2-methyl-2-butenyl 4-diphosphate. 2-C-Methyl-D-erythritol 2,4-cyclodiphosphate + 2 Reduced ferredoxin <=> 1-Hydroxy-2-methyl-2-butenyl 4-diphosphate + H2O + 2 Oxidized ferredoxin (R08689, EC 1.17.7.1). Catalysed by (E)-4-hydroxy-3-methylbut-2-enyl-diphosphate synthase: FAES_3405. Alternatively: 1-Hydroxy-2-methyl-2-butenyl 4-diphosphate + H2O + Oxidized flavodoxin <=> 2-C-Methyl-D-erythritol 2,4-cyclodiphosphate + Reduced flavodoxin (R10859, EC 1.17.7.3). Catalysed by (E)-4-hydroxy-3-methylbut-2-enyl-diphosphate synthase: FAES_3405.
Step 7: 1-Hydroxy-2-methyl-2-butenyl 4-diphosphate => Isopentenyl diphosphate. 1-Hydroxy-2-methyl-2-butenyl 4-diphosphate + 2 Reduced ferredoxin + 2 H+ <=> Isopentenyl diphosphate + 2 Oxidized ferredoxin + H2O (R05884, EC 1.17.7.4). Catalysed by 4-hydroxy-3-methylbut-2-en-1-yl diphosphate reductase: FAES_0296.
Step 8: Isopentenyl diphosphate <=> Dimethylallyl diphosphate. Reaction R01123. No gene is listed for this step.

Reaction sequence 2
Step 1: Dimethylallyl diphosphate + Isopentenyl diphosphate => Geranyl diphosphate. Dimethylallyl diphosphate + Isopentenyl diphosphate <=> Diphosphate + Geranyl diphosphate (R01658, EC 2.5.1.1). Catalysed by geranylgeranyl diphosphate synthase, type II: FAES_2195.
Step 2: Geranyl diphosphate + Isopentenyl diphosphate => trans,trans-Farnesyl diphosphate. Geranyl diphosphate + Isopentenyl diphosphate <=> Diphosphate + trans,trans-Farnesyl diphosphate (R02003, EC 2.5.1.10). Catalysed by geranylgeranyl diphosphate synthase, type II: FAES_2195.
Step 3: trans,trans-Farnesyl diphosphate + Isopentenyl diphosphate => Geranylgeranyl diphosphate. trans,trans-Farnesyl diphosphate + Isopentenyl diphosphate <=> Diphosphate + Geranylgeranyl diphosphate (R02061, EC 2.5.1.29). Catalysed by geranylgeranyl diphosphate synthase, type II: FAES_2195.

Further reactions
Acetyl-CoA <=> Acetoacetyl-CoA. 2 Acetyl-CoA <=> CoA + Acetoacetyl-CoA (R00238, EC 2.3.1.9). Catalysed by acetyl-CoA C-acetyltransferase: FAES_1605, FAES_3365.
(S)-3-Hydroxy-3-methylglutaryl-CoA => (R)-Mevalonate. (R)-Mevalonate + CoA + 2 NADP+ <=> (S)-3-Hydroxy-3-methylglutaryl-CoA + 2 NADPH + 2 H+ (R02082, EC 1.1.1.34). Catalysed by hydroxymethylglutaryl-CoA reductase (NADPH): hmgA (FAES_4555).
1-Hydroxy-2-methyl-2-butenyl 4-diphosphate => Dimethylallyl diphosphate. Dimethylallyl diphosphate + 2 Oxidized ferredoxin + H2O <=> 1-Hydroxy-2-methyl-2-butenyl 4-diphosphate + 2 Reduced ferredoxin + 2 H+ (R08210, EC 1.17.7.4). Catalysed by 4-hydroxy-3-methylbut-2-en-1-yl diphosphate reductase: FAES_0296.
trans,trans-Farnesyl diphosphate => di-trans,poly-cis-Undecaprenyl diphosphate. trans,trans-Farnesyl diphosphate + 8 Isopentenyl diphosphate <=> di-trans,poly-cis-Undecaprenyl diphosphate + 8 Diphosphate (R06447, EC 2.5.1.31). Catalysed by undecaprenyl diphosphate synthase: FAES_4596.
trans,trans-Farnesyl diphosphate => all-trans-Octaprenyl diphosphate. trans,trans-Farnesyl diphosphate + 5 Isopentenyl diphosphate <=> all-trans-Octaprenyl diphosphate + 5 Diphosphate (R09248, EC 2.5.1.90). Catalysed by octaprenyl-diphosphate synthase: FAES_4484.

Compounds on the reference map, across all species
Pyruvate; Acetyl-CoA; D-Glyceraldehyde 3-phosphate; Isopentenyl diphosphate; Dimethylallyl diphosphate; Acetoacetyl-CoA; Geranyl diphosphate; Geranylgeranyl diphosphate; (S)-3-Hydroxy-3-methylglutaryl-CoA; (R)-Mevalonate; trans,trans-Farnesyl diphosphate; (R)-5-Phosphomevalonate; (2E,6E)-Farnesol; (R)-5-Diphosphomevalonate; all-trans-Hexaprenyl diphosphate; cis-1,4-Polyisoprene; 2-trans,6-trans-Farnesal; all-trans-Nonaprenyl diphosphate; all-trans-Octaprenyl diphosphate; all-trans-Heptaprenyl diphosphate; Protein C-terminal S-farnesyl-L-cysteine; di-trans,poly-cis-Undecaprenyl diphosphate; Protein C-terminal S-farnesyl-L-cysteine methyl ester; Phytyl diphosphate; ditrans,polycis-Polyprenyl diphosphate; Polyprenol; 2-C-Methyl-D-erythritol 4-phosphate; 4-(Cytidine 5'-diphospho)-2-C-methyl-D-erythritol; 2-Phospho-4-(cytidine 5'-diphospho)-2-C-methyl-D-erythritol; 1-Deoxy-D-xylulose 5-phosphate; 2-C-Methyl-D-erythritol 2,4-cyclodiphosphate; 1-Hydroxy-2-methyl-2-butenyl 4-diphosphate; Isoprene; 2-cis,6-trans-Farnesyl diphosphate; all-trans-Decaprenyl diphosphate; trans,octacis-Decaprenyl diphosphate; Farnesylcysteine; 2-cis,6-cis-Farnesyl diphosphate; tritrans,heptacis-Undecaprenyl diphosphate; trans,polycis-Polyprenyl diphosphate; S-Farnesyl protein; trans,trans-Farnesyl phosphate; Isopentenyl phosphate; (R)-Mevalonate 3-phosphate; (R)-Mevalonate 3,5-bisphosphate; trans-Anhydromevalonate 5-phosphate

This pathway is Terpenoid backbone biosynthesis - Fibrella aestuarina.
KEGG pathway fae00900
Class: Metabolism > Metabolism of terpenoids and polyketides

Terpenoids, also known as isoprenoids, are a large class of natural products consisting of isoprene (C5) units. There are two biosynthetic pathways, the mevalonate pathway and the non-mevalonate pathway or the MEP/DOXP pathway, for the terpenoid building blocks: isopentenyl diphosphate (IPP) and dimethylallyl diphosphate (DMAPP). The action of prenyltransferases then generates higher-order building blocks: geranyl diphosphate (GPP), farsenyl diphosphate (FPP), and geranylgeranyl diphosphate (GGPP), which are the precursors of monoterpenoids (C10), sesquiterpenoids (C15), and diterpenoids (C20), respectively. Condensation of these building blocks gives rise to the precursors of sterols (C30) and carotenoids (C40). The MEP/DOXP pathway is absent in higher animals and fungi, but in green plants the MEP/DOXP and mevalonate pathways co-exist in separate cellular compartments. The MEP/DOXP pathway, operating in the plastids, is responsible for the formation of essential oil monoterpenes and linalyl acetate, some sesquiterpenes, diterpenes, and carotenoids and phytol. The mevalonate pathway, operating in the cytosol, gives rise to triterpenes, sterols, and most sesquiterpenes.

Related pathways
Glycolysis / Gluconeogenesis; Steroid biosynthesis; Ubiquinone and other terpenoid-quinone biosynthesis; Cysteine and methionine metabolism; Carotenoid biosynthesis
